Organism: Orrella marina. Proteins placed by automatic annotation (unreviewed entries).

Sub-pathway: UDP from UMP (UMPK route)
Step 1 of 1: UMP kinase (EC 2.7.4.22). Genes: pyrH (DBV39_05305, A0A2R4XHH9)
  UMP + ATP = UDP + ADP [RHEA:24400]

Sub-pathway: CTP from UDP
Step 2 of 2: CTP synthase (glutamine hydrolyzing) (EC 6.3.4.2). Genes: pyrG (DBV39_08600, A0A2R4XIZ3)
  UTP + L-glutamine + ATP + H2O = CTP + L-glutamate + ADP + phosphate + 2 H(+) [RHEA:26426]
  L-glutamine + H2O = L-glutamate + NH4(+) [RHEA:15889]
  UTP + NH4(+) + ATP = CTP + ADP + phosphate + 2 H(+) [RHEA:16597]

Pathway: CTP biosynthesis via de novo pathway (pyrimidine metabolism) in Orrella marina.
